Target: Flcn
Organism: Rattus norvegicus (translated from human by orthology)
Identifier: Q76JQ2
Protein name: Folliculin

Regulation collected from pathway and interaction resources:
A0A8I6A6S0 acts on Flcn [PhosphoSite; PMID 23874397, 31395606]
Hsp90aa1 (Heat shock protein HSP 90-alpha) activates Flcn [SIGNOR; PMID 27353360]
Hsp90ab1 (Heat shock protein HSP 90-beta) activates Flcn [SIGNOR; PMID 27353360]
Hspa1a (Heat shock 70 kDa protein 1A) activates Flcn [SIGNOR; PMID 27353360]
Ulk1 acts on Flcn [PhosphoSite; PMID 25126726]
Signalling regulators without a cited paper, each acts on Flcn: Prkaa2 [iPTMnet]
Foxp3 regulates transcription of Flcn [HTRIdb; PMID 20554955]
Phosphorylation at Ser62 by A0A8I6A6S0 [PhosphoSite]
Phosphorylation at Ser73 by A0A8I6A6S0 [PhosphoSite]
Phosphorylation at Ser406 by Ulk1 [PhosphoSite]
Phosphorylation at Ser537 by Ulk1 [PhosphoSite]
Phosphorylation at Ser542 by Ulk1 [PhosphoSite]
Phosphorylation at Ser571 by A0A8I6A6S0 [PhosphoSite]
Binding partners, no direction known: Fnip1 [DIP, HINT; PMID 17028174, 18403135, 27353360]; Fnip2 [HINT, IntAct, KEGG; PMID 18403135, 31672913, 31704029, 36103527]